L-valine biosynthesis in Marinilabilia rubra

Class: Amino-acid biosynthesis. Proteins placed by automatic annotation (unreviewed entries).

Sub-pathway: L-valine from pyruvate
Step 1 of 4: acetolactate synthase (EC 2.2.1.6). Genes: ilvB (DDZ16_00675, A0A2U2BD83), DDZ16_00670 (A0A2U2BD87)
  2 pyruvate + H(+) = (2S)-2-acetolactate + CO2 [RHEA:25249]
Step 3 of 4: dihydroxy-acid dehydratase (EC 4.2.1.9). Genes: ilvD (DDZ16_00680, A0A2U2BD84), ilvD (DDZ16_02240, A0A2U2BE78)
  (2R)-2,3-dihydroxy-3-methylbutanoate = 3-methyl-2-oxobutanoate + H2O [RHEA:24809]
  (2R,3R)-2,3-dihydroxy-3-methylpentanoate = (S)-3-methyl-2-oxopentanoate + H2O [RHEA:27694]
Step 4 of 4: branched-chain-amino-acid transaminase (EC 2.6.1.42). Genes: DDZ16_09220 (A0A2U2B9A0)
  L-leucine + 2-oxoglutarate = 4-methyl-2-oxopentanoate + L-glutamate [RHEA:18321]
  L-valine + 2-oxoglutarate = 3-methyl-2-oxobutanoate + L-glutamate [RHEA:24813]
  L-isoleucine + 2-oxoglutarate = (S)-3-methyl-2-oxopentanoate + L-glutamate [RHEA:24801]

Not placed at a step:
Other members. Genes: ilvC (DDZ16_00665, A0A2U2BDC1)
